A KEGG organism pathway
Organism: Nonlabens ponticola (Prokaryotes > Bacteria > Bacteroidota > Nonlabens)
The steps and any description are KEGG's general ones. This genome's genes are matched to them by orthology.
Only part of this genome's gene assignments is listed here.

## Reactions
  6-Hydroxyhexanoic acid => Adipate semialdehyde. 6-Hydroxyhexanoic acid + NADP+ <=> Adipate semialdehyde + NADPH + H+ (R05231, EC 1.1.1.2). Catalysed by alcohol dehydrogenase (NADP+): EJ995_05885.

Name of this pathway: Caprolactam degradation - Nonlabens ponticola
KEGG pathway noj00930
Class: Metabolism > Xenobiotics biodegradation and metabolism
